MapMan bin: Cell wall organisation > hemicellulose > xylan > modification and degradation
Species: Secale cereale
Database: MapMan bin assignment (PLAZA 5.0)
Identifier: 21.2.2.2
Parent bin: Cell wall organisation > hemicellulose > xylan
Child terms with annotated genes: Cell wall organisation > hemicellulose > xylan > modification and degradation > O-acetyltransferase (RWA) (3); Cell wall organisation > hemicellulose > xylan > modification and degradation > xylan O-acetyltransferase (XOAT) (11); Cell wall organisation > hemicellulose > xylan > modification and degradation > glucuronoxylan 4-O-methyltransferase (6); Cell wall organisation > hemicellulose > xylan > modification and degradation > endo-beta-1,4-xylanase (11)

Cell wall organisation > hemicellulose > xylan > modification and degradation > O-acetyltransferase (RWA) (3):
GWHGASIY038910, GWHGASIY003353, GWHGASIY005383

Cell wall organisation > hemicellulose > xylan > modification and degradation > xylan O-acetyltransferase (XOAT) (11):
- GWHGASIY003091
- GWHGASIY003099
- GWHGASIY029655
- GWHGASIY025565
- GWHGASIY015017
- GWHGASIY000024
- GWHGASIY006157
- GWHGASIY029654
- GWHGASIY025542
- GWHGASIY025251
- GWHGASIY038770

Cell wall organisation > hemicellulose > xylan > modification and degradation > glucuronoxylan 4-O-methyltransferase (6):
- GWHGASIY015899
- GWHGASIY018809
- GWHGASIY018815
- GWHGASIY027370
- GWHGASIY036031
- GWHGASIY036070

Cell wall organisation > hemicellulose > xylan > modification and degradation > endo-beta-1,4-xylanase (11):
GWHGASIY006688, GWHGASIY006790, GWHGASIY009874, GWHGASIY012866, GWHGASIY012871, GWHGASIY018032, GWHGASIY028794, GWHGASIY028796, GWHGASIY028798, GWHGASIY028799, GWHGASIY042616
